MapMan bin: Chromatin organisation > post-translational histone modification > histone lysine methylation > class-I histone methyltransferase activities > PRC2 histone methylation complex > associated protein factors > chromatin-silencing modulator (ALP2)
Species: Allium sativum
Database: MapMan bin assignment (PLAZA 5.0)
Identifier: 12.3.3.2.1.2.5
Parent bin: Chromatin organisation > post-translational histone modification > histone lysine methylation > class-I histone methyltransferase activities > PRC2 histone methylation complex > associated protein factors

Genes assigned to this bin (2):
- Asa2G03463
- Asa4G04264
